Organism: Daucus carota
Source: MapMan bin assignment (PLAZA 5.0)

Genes assigned to this bin (1):
- DCAR_011988

MapMan bin: Lipid metabolism > lipid A biosynthesis > UDP-N-acetylglucosamine O-acyltransferase (LpxA)
Identifier: 5.6.1
Parent bin: Lipid metabolism > lipid A biosynthesis
